Organism: Chlamydomonas reinhardtii
Source: MapMan bin assignment (PLAZA 5.0)

Kinase (3):
CHLRE_06g252300v5, CHLRE_06g278451v5, CHLRE_05g241750v5

MapMan bin: Cellular respiration > pyruvate oxidation > mitochondrial pyruvate dehydrogenase complex > regulation
Identifier: 2.2.1.4
Parent bin: Cellular respiration > pyruvate oxidation > mitochondrial pyruvate dehydrogenase complex
Child terms with annotated genes: Cellular respiration > pyruvate oxidation > mitochondrial pyruvate dehydrogenase complex > regulation > pyruvate dehydrogenase kinase (3)
